EMBL GEMs Mycobacterium parmense DSM 44553: Glutamate metabolism
Organism: Mycobacterium parmense DSM 44553
4 reactions and 9 genes.
The model file names no subsystems; reactions are grouped by the subsystem or pathway that their identifiers have in BiGG, VMH, KEGG or MetaCyc, so a group may be only a fragment of its pathway.

1. Glutamine synthetase (GLNS), EC 6.3.1.2
   ATP + L-Glutamate + Ammonium → ADP + L-Glutamine + H+ + Phosphate  (cytosol)
   Genes: WP_085271554.1 or (WP_085269252.1 and WP_085270556.1 and WP_085271341.1 and WP_085271355.1)

2. Glutamate synthase (NADPH) (GLUSy), EC 1.4.1.13
   2-Oxoglutarate + L-Glutamine + H+ + NADPH → 2 L-Glutamate + NADP+  (cytosol)
   Genes: WP_085270782.1 and WP_085270783.1

3. Glutamate Decarboxylase (GLUDC), EC 4.1.1.15
   L-Glutamate + H+ → 4-Aminobutanoate + CO2  (cytosol)
   Genes: WP_085272013.1

4. Glutamate dehydrogenase  NAD (GLUDxi), EC 1.4.1.4
   L-Glutamate + H2O + NAD+ → 2-Oxoglutarate + H+ + NADH + Ammonium  (cytosol)
   Genes: WP_085267439.1

Genes: WP_085271554.1, WP_085269252.1, WP_085270556.1, WP_085271341.1, WP_085271355.1, WP_085272013.1, WP_085267439.1, WP_085270782.1, WP_085270783.1